EMBL GEMs Pseudoalteromonas luteoviolacea S4054249: genome-scale metabolic model of Pseudoalteromonas luteoviolacea S4054249
Built automatically with CarveMe from the RefSeq genome (Machado et al. 2018, PMID 30192979).

The model has 1790 reactions, 1264 metabolites and 827 genes. Metabolites by compartment: cytosol 844, periplasm 244, extracellular space 176.
The model file names no subsystems; reactions are grouped by the subsystem or pathway that their identifiers have in BiGG, VMH, KEGG or MetaCyc, so a group may be only a fragment of its pathway.

Subsystems (reactions, genes):
- Glycerophospholipid metabolism: 193, 21
- Exchange and demand reactions: 177, 0
- Cofactor and Prosthetic Group Biosynthesis: 137, 139
- Cell Envelope Biosynthesis: 127, 50
- Transport, Inner Membrane: 117, 36
- Nucleotide Salvage Pathway: 116, 65
- Transport, Outer Membrane Porin: 93, 3
- Alternate Carbon Metabolism: 65, 64
- Lipopolysaccharide Biosynthesis / Recycling: 60, 34
- Membrane Lipid Metabolism: 55, 29
- Transport: 47, 36
- Arginine and proline metabolism: 39, 38
- Transport, extracellular: 31, 23
- Murein Recycling: 30, 21
- Inorganic Ion Transport and Metabolism: 27, 22
- Transport, Outer Membrane: 26, 18
- Purine and Pyrimidine Biosynthesis: 24, 26
- Glycolysis / Gluconeogenesis: 22, 27
- Reactions with no subsystem: 21, 19
- Valine, leucine, and isoleucine metabolism: 20, 19
- Tyrosine, Tryptophan, and Phenylalanine Metabolism: 20, 23
- Oxidative Phosphorylation: 17, 27
- Methionine Metabolism: 16, 14
- Histidine metabolism: 14, 13
- PHAs Metabolism: 14, 1
- Pentose phosphate pathway: 14, 12
- Threonine and Lysine Metabolism: 13, 23
- Cysteine Metabolism: 12, 27
- Murein Biosynthesis: 12, 7
- Amino acids and related molecules: 11, 7
- Pyruvate metabolism: 10, 12
- Citric Acid Cycle: 10, 16
- Nitrogen metabolism: 9, 6
- Folate Metabolism: 9, 10
- Glycine and Serine Metabolism: 9, 14
- Alanine and Aspartate Metabolism: 8, 12
- Glutamate metabolism: 8, 11
- Anaplerotic Reactions: 7, 9
- Tyrosine metabolism: 6, 5
- Lysine metabolism: 6, 4
- Fatty Acid Metabolism: 6, 5
- 4 hydroxyphenylacetate catabolism: 5, 3
- NAD Metabolism: 5, 2
- Nucleotides and nucleic acids: 4, 1
- Aromatic Compounds Degradation, B Ketoadipate pathway: 4, 1
- Carbohydrates and related molecules: 4, 3
- Lipids: 4, 1
- Sulfur metabolism: 4, 3
- Fatty acid activation: 4, 2
- Glyoxylate and dicarboxylate metabolism: 4, 3
- Methylglyoxal Metabolism: 4, 6
- Fatty Acid Degradation: 3, 4
- Butanoate metabolism: 3, 2
- Lysine biosynthesis: 3, 2
- Amino Acid Metabolism: 3, 3
- Nucleotide Metabolism: 3, 3
- Nucleotides: 3, 3
- Glucan Metabolism: 3, 1
- Glycine, serine, alanine, and threonine metabolism: 3, 3
- Glyoxylate Metabolism: 3, 3
- Vitamins and Cofactor Biosynthesis: 3, 1
- Glycerolipid metabolism: 2, 2
- Aromatic Compound degradation: 2, 0
- Riboflavin metabolism: 2, 3
- TCA cycle: 2, 1
- Glutathione metabolism: 2, 2
- Central Metabolism: 2, 3
- Channel-type facilitator: 2, 5
- Starch and sucrose metabolism: 2, 2
- Redox Metabolism: 2, 1
- Biomass and maintenance functions: 2, 4
- Gluconeogenesis: 2, 0
- Respiration: 2, 2
- Benzoate degradation: 1, 0
- Urea cycle and metabolism of amino groups: 1, 1
- Coenzymes and prosthetic groups: 1, 0
- IMP Biosynthesis: 1, 2
- Purine metabolism: 1, 0
- Phenylalanine, tyrosine and tryptophan biosynthesis: 1, 2
- Other Amino Acid Metabolism: 1, 1
- Pyrimidine metabolism: 1, 1
- Tetrahydrobiopterin: 1, 0
- Valine, leucine and isoleucine degradation: 1, 0
- Cellulose Metabolism: 1, 1
- Energy Metabolism: 1, 0
- Iron uptake and metabolism: 1, 3
- Putative Transporters: 1, 0
- Terpenoid backbone biosynthesis: 1, 1
- Citrate cycle (TCA cycle): 1, 1
- Laminarine Metabolism: 1, 1
- Fructose and mannose metabolism: 1, 2
- Polyprenyl Metabolism: 1, 1
- 1 2 Propanediol Catabolism: 1, 0
- Propanoate metabolism: 1, 1
- Respiratory chain: 1, 1
- Other: 1, 0
- Nitrite metabolism: 1, 1
- Arabinogalactan biosynthesis: 1, 1
- Homogentisate Pathway: 1, 1
- Vitamin B6 metabolism: 1, 1
- Pyridoxine Metabolism: 1, 1
- Glycine, serine and threonine metabolism: 1, 1
- Oxidoreduction of electron transfer metabolites: 1, 1
- SUC transport: 1, 0
- Phosphate and sulfur: 1, 1
- Cofactor and Prosthetic Group Metabolism: 1, 2
- Thiamine metabolism: 1, 0
- Tryptophan metabolism: 1, 2
- UREA CYCLE: 1, 0

Biomass reaction Biomass reaction: 0.000215957 10-Formyltetrahydrofolate + 0.497466 L-Alanine + 0.000215957 S-Adenosyl-L-methionine + 0.286451 L-Arginine + 0.233442 L-Asparagine + 0.233442 L-Aspartate + 52.4155 ATP + 0.00504062 Calcium + 0.00504062 Chloride + 0.000557809 Coenzyme A + 9.68419e-05 Co2+ + 0.129292 CTP + 0.000686609 Cu2+ + 0.0886878 L-Cysteine + 0.0253397 DATP + 0.0261638 DCTP + 0.0261638 DGTP + 0.0253397 DTTP + 0.000215957 Flavin adenine dinucleotide oxidized + 0.00650293 Fe2+ + 0.00756142 Fe3+ + 0.254849 L-Glutamine + 0.254849 L-Glutamate + 0.59329 Glycine + 0.208303 GTP + 47.0666 H2O + 0.0917461 L-Histidine + 0.281354 L-Isoleucine + 0.189029 Potassium + 0.436303 L-Leucine + 0.332324 L-Lysine + 0.148832 L-Methionine + 0.00840103 Magnesium + 0.000215957 5,10-Methylenetetrahydrofolate + 0.000669178 Mn2+ + 9.68419e-05 Menaquinol 8 + 0.00177318 Nicotinamide adenine dinucleotide + 0.000432883 Nicotinamide adenine dinucleotide phosphate + 0.179414 L-Phenylalanine + 0.214074 L-Proline + 0.000215957 Pyridoxal 5'-phosphate + 0.000215957 Riboflavin + 0.208977 L-Serine + 0.004201 Sulfate + 0.000215957 5,6,7,8-Tetrahydrofolate + 0.000215957 Thiamine diphosphate + 0.245675 L-Threonine + 0.0550478 L-Tryptophan + 0.133541 L-Tyrosine + 0.0968419 Undecaprenyl-diphospho-N-acetylmuramoyl-(N-acetylglucosamine)-L-ala-D-glu-meso-2,6-diaminopimeloyl-D-ala-D-ala + 0.139553 UTP + 0.409798 L-Valine + 0.000330231 Zinc => 52.2462 ADP + 52.2462 H+ + 52.242 Phosphate + 0.749462 Diphosphate